Organism: Streptomyces seoulensis. Proteins placed by automatic annotation (unreviewed entries).

Sub-pathway: sulfite from sulfate
Step 2 of 3: adenylyl-sulfate kinase (EC 2.7.1.25). Genes: cysC (D0Z67_23295, A0A4P6TZH8), cysC (D0Z67_23830, A0A4P6U206)
  adenosine 5'-phosphosulfate + ATP = 3'-phosphoadenylyl sulfate + ADP + H(+) [RHEA:24152]

Pathway: hydrogen sulfide biosynthesis (sulfur metabolism) in Streptomyces seoulensis.
